Organism: Desulfamplus magnetovallimortis. Proteins placed by automatic annotation (unreviewed entries).

Member: UDP-3-O-(3-hydroxymyristoyl)glucosamine N-acyltransferase (EC 2.3.1.191). Genes: lpxD (MTBBW1_1010006, A0A1W1H516)
  a UDP-3-O-[(3R)-3-hydroxyacyl]-alpha-D-glucosamine + a (3R)-hydroxyacyl-[ACP] = a UDP-2-N,3-O-bis[(3R)-3-hydroxyacyl]-alpha-D-glucosamine + holo-[ACP] + H(+) [RHEA:53836]

Pathway: LPS lipid A biosynthesis (bacterial outer membrane biogenesis) in Desulfamplus magnetovallimortis.
